# Aco002292 targets

Organism: Ananas comosus
Source: PlantRegMap
Method: promoter scan with the factor's binding motif, no further support

Genes with the motif in their promoter (1180):
Aco021247, Aco004882, Aco023151, Aco027744, Aco000945, Aco027891, Aco004469, Aco014455, Aco005496, Aco011116, Aco006144, Aco000597, Aco003174, Aco011839, Aco003827, Aco002398, Aco008753, Aco008449, Aco000515, Aco003498, Aco023943, Aco023691, Aco009886, Aco009010, Aco027444,
Aco000730, Aco005701, Aco030130, Aco004165, Aco022119, Aco012585, Aco011059, Aco018378, Aco000486, Aco007919, Aco012746, Aco015308, Aco013276, Aco000468, Aco004839, Aco006815, Aco015816, Aco005849, Aco014658, Aco020647, Aco023325, Aco031689, Aco001047, Aco029586, Aco006481,
Aco025116, Aco007345, Aco026825, Aco016455, Aco012456, Aco012235, Aco017624, Aco004019, Aco017736, Aco001853, Aco025521, Aco003466, Aco012858, Aco025882, Aco005597, Aco013616, Aco006012, Aco021630, Aco025084, Aco005601, Aco010659, Aco020797, Aco011648, Aco001417, Aco023090,
Aco015258, Aco021942, Aco031853, Aco016027, Aco002272, Aco019880, Aco005109, Aco020533, Aco001658, Aco014676, Aco022417, Aco021168, Aco006470, Aco004891, Aco005971, Aco004204, Aco030403, Aco022390, Aco002023, Aco017114, Aco005999, Aco010616, Aco018354, Aco001201, Aco027347,
Aco014226, Aco006636, Aco014943, Aco025980, Aco002630, Aco016964, Aco021909, Aco015912, Aco003481, Aco005611, Aco006768, Aco030414, Aco009307, Aco003811, Aco010199, Aco021627, Aco031436, Aco025790, Aco022003, Aco012112, Aco009568, Aco014203, Aco005998, Aco028211, Aco015200,
Aco009656, Aco003651, Aco004978, Aco020952, Aco008671, Aco027461, Aco027783, Aco012701, Aco003938, Aco028442, Aco010888, Aco010842, Aco018334, Aco014869, Aco005139, Aco017113, Aco004550, Aco005010, Aco007455, Aco012759, Aco004732, Aco028304, Aco018981, Aco000667, Aco010273,
Aco001842, Aco003667, Aco010326, Aco009691, Aco010291, Aco005539, Aco007959, Aco021417, Aco006646, Aco007731, Aco024071, Aco001282, Aco005532, Aco015366, Aco003304, Aco000779, Aco010360, Aco010350, Aco001132, Aco003615, Aco022094, Aco009575, Aco027502, Aco002432, Aco020619,
Aco003353, Aco015544, Aco022675, Aco019850, Aco017780, Aco029117, Aco010391, Aco007737, Aco003556, Aco001568, Aco017829, Aco012149, Aco004512, Aco007917, Aco008630, Aco019194, Aco008528, Aco021488, Aco015369, Aco007661, Aco029859, Aco023947, Aco026775, Aco001287, Aco020309,
Aco031590, Aco015080, Aco028155, Aco013462, Aco022095, Aco000857, Aco006404, Aco004295, Aco016089, Aco021014, Aco027815, Aco015004, Aco001162, Aco019929, Aco002646, Aco013869, Aco015302, Aco009400, Aco012297, Aco015085, Aco003131, Aco000528, Aco014873, Aco003070, Aco024639,
Aco021955, Aco000739, Aco006787, Aco010714, Aco011213, Aco023484, Aco011067, Aco029563, Aco014282, Aco008314, Aco009138, Aco027635, Aco012119, Aco007898, Aco025350, Aco025662, Aco017292, Aco004934, Aco006097, Aco015399, Aco009302, Aco001754, Aco008253, Aco007770, Aco030025,
Aco006241, Aco020122, Aco020485, Aco013583, Aco024243, Aco010838, Aco010187, Aco014348, Aco009198, Aco013548, Aco030206, Aco003504, Aco002612, Aco005765, Aco022953, Aco030455, Aco008792, Aco000666, Aco022335, Aco031779, Aco006099, Aco002783, Aco003046, Aco008472, Aco002749,
Aco017685, Aco019385, Aco010602, Aco003367, Aco006694, Aco007240, Aco022322, Aco010950, Aco007784, Aco004077, Aco007235, Aco011956, Aco008840, Aco005096, Aco016905, Aco017134, Aco006971, Aco008234, Aco003491, Aco014631, Aco004941, Aco009137, Aco016210, Aco028213, Aco009488,
Aco000847, Aco018796, Aco001313, Aco015888, Aco002280, Aco007378, Aco022419, Aco003373, Aco018548, Aco026487, Aco010728, Aco002033, Aco018032, Aco022061, Aco022749, Aco014963, Aco007012, Aco019118, Aco018138, Aco000220, Aco013059, Aco002805, Aco006677, Aco027430, Aco016786,
Aco006998, Aco006556, Aco009518, Aco008400, Aco022565, Aco001692, Aco024495, Aco011362, Aco004008, Aco004967, Aco031846, Aco015926, Aco018852, Aco007851, Aco012821, Aco006108, Aco014061, Aco007123, Aco001482, Aco009242, Aco001808, Aco017895, Aco028979, Aco009850, Aco020596,
Aco017021, Aco002397, Aco017395, Aco009501, Aco012793, Aco030086, Aco005450, Aco004729, Aco012051, Aco002963, Aco017967, Aco011986, Aco000525, Aco003745, Aco006164, Aco021967, Aco030103, Aco015235, Aco007391, Aco025441, Aco006566, Aco019048, Aco019036, Aco019266, Aco009410,
Aco009009, Aco009652, Aco010095, Aco000871, Aco000733, Aco005454, Aco026696, Aco000470, Aco003354, Aco023361, Aco030687, Aco007246, Aco031639, Aco012558, Aco010155, Aco005475, Aco019915, Aco003489, Aco009541, Aco013262, Aco000663, Aco016847, Aco014732, Aco027558, Aco004395,
Aco016583, Aco022106, Aco018690, Aco017099, Aco029318, Aco022692, Aco006887, Aco021025, Aco007983, Aco030087, Aco002221, Aco013938, Aco023790, Aco005134, Aco010173, Aco013361, Aco003008, Aco000203, Aco004119, Aco002227, Aco015909, Aco016589, Aco008457, Aco003041, Aco022113,
Aco011818, Aco016701, Aco005852, Aco011853, Aco008123, Aco010919, Aco000206, Aco006383, Aco026736, Aco003915, Aco029832, Aco018547, Aco004640, Aco012674, Aco028035, Aco011247, Aco011715, Aco012004, Aco016073, Aco026050, Aco013615, Aco030583, Aco004349, Aco007020, Aco005963,
Aco003182, Aco010715, Aco006544, Aco014132, Aco029994, Aco010499, Aco008885, Aco023212, Aco004270, Aco000825, Aco006746, Aco007611, Aco011416, Aco023964, Aco013074, Aco002030, Aco015160, Aco005615, Aco012955, Aco016548, Aco003366, Aco015599, Aco001606, Aco018813, Aco002728,
Aco010282, Aco004037, Aco029367, Aco018891, Aco012756, Aco016133, Aco013742, Aco020308, Aco014238, Aco002986, Aco002275, Aco022714, Aco008380, Aco018342, Aco001519, Aco001027, Aco008396, Aco024713, Aco024104, Aco026531, Aco006911, Aco013205, Aco010249, Aco009900, Aco013156,
Aco021831, Aco010415, Aco004135, Aco024911, Aco023862, Aco005083, Aco000371, Aco010854, Aco027895, Aco004047, Aco003839, Aco000590, Aco004454, Aco016904, Aco009049, Aco013157, Aco018601, Aco031547, Aco013876, Aco008755, Aco000446, Aco003159, Aco007638, Aco010763, Aco015462,
Aco031638, Aco021288, Aco005217, Aco014579, Aco021811, Aco019863, Aco009086, Aco016235, Aco008048, Aco029195, Aco010507, Aco004465, Aco011637, Aco011012, Aco021790, Aco013991, Aco006447, Aco014973, Aco013077, Aco019323, Aco011249, Aco024214, Aco006310, Aco001409, Aco027357,
Aco018630, Aco005447, Aco017145, Aco002514, Aco017086, Aco030384, Aco021275, Aco000548, Aco010600, Aco012485, Aco023422, Aco001516, Aco028812, Aco000931, Aco011988, Aco014754, Aco009370, Aco001564, Aco025269, Aco001680, Aco005719, Aco017517, Aco005722, Aco026874, Aco021422,
Aco000514, Aco029164, Aco006068, Aco028127, Aco016344, Aco023767, Aco010107, Aco021484, Aco015313, Aco013249, Aco018440, Aco001090, Aco004856, Aco006704, Aco004131, Aco006204, Aco021368, Aco007333, Aco030863, Aco007697, Aco015876, Aco016391, Aco024523, Aco015533, Aco016878,
Aco018728, Aco012462, Aco000949, Aco027686, Aco006820, Aco016576, Aco018303, Aco012549, Aco003307, Aco007883, Aco005229, Aco006530, Aco021310, Aco015756, Aco013899, Aco010333, Aco012251, Aco007675, Aco018874, Aco026721, Aco007234, Aco001133, Aco004078, Aco013592, Aco000879,
Aco009185, Aco014752, Aco012544, Aco011991, Aco014622, Aco014640, Aco009023, Aco015741, Aco030143, Aco011221, Aco008895, Aco003223, Aco001607, Aco002669, Aco026432, Aco015932, Aco011262, Aco011061, Aco026304, Aco020699, Aco015540, Aco005258, Aco020073, Aco007061, Aco005833,
Aco024556, Aco008268, Aco030157, Aco027191, Aco001639, Aco003262, Aco012940, Aco010401, Aco016349, Aco004112, Aco005145, Aco015928, Aco003359, Aco021374, Aco002494, Aco002903, Aco023545, Aco013833, Aco005705, Aco028978, Aco030279, Aco001325, Aco010201, Aco017465, Aco005895,
Aco017329, Aco027309, Aco028887, Aco012446, Aco030026, Aco028770, Aco024235, Aco014860, Aco016074, Aco019464, Aco005435, Aco015759, Aco017518, Aco006351, Aco003308, Aco000502, Aco006200, Aco022793, Aco021805, Aco006054, Aco005664, Aco022496, Aco003023, Aco027755, Aco020323,
Aco003069, Aco015231, Aco009992, Aco021677, Aco012020, Aco002785, Aco004809, Aco019329, Aco022958, Aco005959, Aco006608, Aco018841, Aco020926, Aco005830, Aco012598, Aco010281, Aco015650, Aco019954, Aco008399, Aco023706, Aco009471, Aco030456, Aco031519, Aco023245, Aco005885,
Aco004871, Aco010238, Aco020434, Aco003587, Aco005124, Aco005037, Aco021824, Aco001361, Aco005979, Aco002817, Aco012650, Aco022013, Aco003514, Aco023966, Aco031207, Aco023598, Aco023285, Aco004430, Aco009923, Aco004253, Aco011020, Aco027330, Aco031617, Aco005838, Aco011245,
Aco020019, Aco022860, Aco008352, Aco011762, Aco003650, Aco001500, Aco012760, Aco014074, Aco014339, Aco017135, Aco002198, Aco021044, Aco003306, Aco003907, Aco002445, Aco006922, Aco018538, Aco014507, Aco006809, Aco031840, Aco010122, Aco027767, Aco021117, Aco016528, Aco004287,
Aco024177, Aco003484, Aco012442, Aco001752, Aco023544, Aco025510, Aco011657, Aco015105, Aco031761, Aco002701, Aco019780, Aco029293, Aco022077, Aco016919, Aco017621, Aco016741, Aco029304, Aco024411, Aco012475, Aco031378, Aco012574, Aco011967, Aco002768, Aco008554, Aco009417,
Aco018858, Aco016560, Aco011829, Aco003637, Aco001732, Aco024154, Aco001814, Aco002822, Aco015393, Aco003180, Aco004506, Aco011453, Aco025328, Aco026332, Aco004490, Aco004147, Aco005039, Aco028916, Aco018572, Aco004779, Aco022960, Aco016909, Aco000411, Aco029609, Aco024722,
Aco007230, Aco000186, Aco000996, Aco007827, Aco006430, Aco018208, Aco023689, Aco010121, Aco015620, Aco015438, Aco010608, Aco013421, Aco007223, Aco015525, Aco029182, Aco011647, Aco024540, Aco001261, Aco010746, Aco007590, Aco015352, Aco021047, Aco000885, Aco001026, Aco022942,
Aco009500, Aco007331, Aco008057, Aco001734, Aco028387, Aco008421, Aco000801, Aco024619, Aco004260, Aco000166, Aco013090, Aco020976, Aco008350, Aco020734, Aco028694, Aco019515, Aco019082, Aco022294, Aco000951, Aco009281, Aco005522, Aco002225, Aco004869, Aco009335, Aco005352,
Aco005518, Aco000736, Aco017004, Aco022693, Aco012374, Aco020456, Aco016848, Aco008665, Aco013784, Aco014086, Aco007778, Aco023855, Aco008643, Aco008731, Aco007094, Aco008646, Aco008186, Aco022854, Aco001227, Aco010740, Aco008719, Aco002641, Aco006075, Aco018297, Aco000574,
Aco025303, Aco019862, Aco013232, Aco019810, Aco009392, Aco008738, Aco023567, Aco001454, Aco005829, Aco028016, Aco030630, Aco014678, Aco001961, Aco015466, Aco003222, Aco010685, Aco006376, Aco006347, Aco001193, Aco002920, Aco011173, Aco013795, Aco029923, Aco019895, Aco005335,
Aco014657, Aco019628, Aco026838, Aco003334, Aco002998, Aco012833, Aco001446, Aco019315, Aco009721, Aco001197, Aco001107, Aco004800, Aco001575, Aco008512, Aco017526, Aco021800, Aco028856, Aco021663, Aco014201, Aco016587, Aco001649, Aco003730, Aco028616, Aco005731, Aco015315,
Aco031842, Aco014993, Aco029255, Aco014733, Aco014331, Aco015863, Aco004614, Aco001938, Aco031345, Aco004714, Aco015068, Aco006635, Aco001766, Aco010859, Aco008221, Aco007044, Aco011294, Aco006569, Aco018112, Aco012895, Aco018845, Aco022870, Aco028359, Aco002689, Aco014218,
Aco010749, Aco001611, Aco016060, Aco002452, Aco004920, Aco008649, Aco023490, Aco006870, Aco017279, Aco006513, Aco004971, Aco016472, Aco007487, Aco008627, Aco019310, Aco003548, Aco016151, Aco009823, Aco010565, Aco025188, Aco013153, Aco025501, Aco026958, Aco022451, Aco009895,
Aco007204, Aco015467, Aco015003, Aco008752, Aco000209, Aco017710, Aco000202, Aco011822, Aco003002, Aco004834, Aco018544, Aco003072, Aco015070, Aco017240, Aco014053, Aco006970, Aco002872, Aco002117, Aco012040, Aco019351, Aco002936, Aco026663, Aco025663, Aco026606, Aco027176,
Aco022559, Aco030249, Aco003107, Aco024168, Aco018698, Aco010324, Aco002267, Aco021249, Aco017353, Aco015327, Aco004071, Aco001637, Aco014488, Aco015602, Aco003751, Aco005142, Aco016109, Aco009579, Aco030324, Aco008185, Aco004224, Aco012371, Aco014176, Aco017123, Aco004412,
Aco012745, Aco003036, Aco030721, Aco018454, Aco004138, Aco000826, Aco013416, Aco006578, Aco009690, Aco016759, Aco004606, Aco014362, Aco014185, Aco017352, Aco009431, Aco019663, Aco009052, Aco011418, Aco012794, Aco022411, Aco014261, Aco019606, Aco012846, Aco001709, Aco005736,
Aco006554, Aco006202, Aco002862, Aco000780, Aco016053, Aco001024, Aco005231, Aco002945, Aco004485, Aco014425, Aco010935, Aco012386, Aco005089, Aco000323, Aco003513, Aco024571, Aco005961, Aco021377, Aco014142, Aco007034, Aco029897, Aco016808, Aco011873, Aco005238, Aco006921,
Aco027583, Aco015572, Aco002643, Aco014305, Aco006959, Aco015365, Aco009230, Aco017267, Aco015507, Aco001380, Aco004244, Aco015351, Aco014542, Aco021745, Aco029222, Aco023326, Aco031545, Aco013860, Aco008356, Aco014153, Aco008754, Aco029387, Aco006740, Aco010536, Aco030484,
Aco008795, Aco011230, Aco023211, Aco030345, Aco015565, Aco005869, Aco015881, Aco002278, Aco008349, Aco015842, Aco030603, Aco021664, Aco011949, Aco019864, Aco016871, Aco002782, Aco003100, Aco013341, Aco006206, Aco028811, Aco003823, Aco009877, Aco010254, Aco015564, Aco008692,
Aco024616, Aco015056, Aco022920, Aco029259, Aco008786, Aco015614, Aco004590, Aco000039, Aco021185, Aco024006, Aco010977, Aco024765, Aco019459, Aco001868, Aco025688, Aco004617, Aco012072, Aco025256, Aco026499, Aco009797, Aco019208, Aco018610, Aco012888, Aco011534, Aco022146,
Aco016580, Aco014569, Aco002573, Aco011052, Aco011773
